Organism: Vespertiliibacter pulmonis. Proteins placed by automatic annotation (unreviewed entries).

Member: glycerol-3-phosphate dehydrogenase [NAD(P)(+)] (EC 1.1.1.94); glycerol-3-phosphate dehydrogenase (NAD(+)) (EC 1.1.1.8). Genes: gpsA (EDC46_1085, A0A3N4WCW3)
  sn-glycerol 3-phosphate + NAD(+) = dihydroxyacetone phosphate + NADH + H(+) [RHEA:11092]
  sn-glycerol 3-phosphate + NADP(+) = dihydroxyacetone phosphate + NADPH + H(+) [RHEA:11096]

Pathway: glycerophospholipid metabolism (membrane lipid metabolism) in Vespertiliibacter pulmonis.
